GMP biosynthesis in Cohnella thailandensis

Class: Purine metabolism. Proteins placed by automatic annotation (unreviewed entries).

Sub-pathway: GMP from XMP (L-Gln route)
Step 1 of 1: GMP synthase (glutamine-hydrolyzing) (EC 6.3.5.2). Genes: guaA (H7B67_28155, A0A841T7H5)
  XMP + L-glutamine + ATP + H2O = GMP + L-glutamate + AMP + diphosphate + 2 H(+) [RHEA:11680]
